glutathione degradation

Organism: Zea mays M162W
Source: MaizeGDB_E2P2_M162W E2P2 pathway table (computationally predicted pathway/genome database)

Reactions in order:
1. glutathione + H2O => L-cysteinylglycine + L-glutamate (EC 2.3.2.2; RXNQT-4143)
   enzyme: gamma-glutamyltransferase, encoded by Zm00033ab085010, Zm00033ab124220, Zm00033ab316220, Zm00033ab356150

Genes (4): Zm00033ab085010, Zm00033ab124220, Zm00033ab316220, Zm00033ab356150

Identifier: PWYQT-4432
Pathway class: Cofactor, Carrier, and Vitamin Degradation
Linked pathways: glutathione -> glutathione biosynthesis
Evidence in the reference record: computational, experimental
References: PMID 12620619, 11169096, 11672438

Summary (from the reference record of this pathway):
General background: The tripeptide thiol glutathione (GSH; L-γ-glutamyl-L-cysteinylglycine) is ubiquitous in the vast majority of organisms. It is considered the most abundant low-molecular weight plant thiol reaching concentrations up to 2-3 mM in the cytoplasm [PMID 11489184]. In plants glutathione is linked to many processes, particularly to such involved in protection against a variety of environmental stresses [PMID 15308753]. While the glutathione biosynthesis is well investigated the degradation of glutathione and its physiological role in plants remains less well understood. However, the homeostasis of glutathione appears to be crucial for many pathways including those involved in cellular defense and sulfur metabolism [PMID 11997376]. In contrary to the biosynthesis of glutathione that takes place in the cytoplasma [PMID 15610346] the degradation of glutathione has been shown to occur in the apoplastic space [PMID 17316175] and/or the vacuole [PMID 17316176] indicating a rescue mechanism of valuable compounds. Therefore the degradation of glutathione has been proposed as a mean to provide for the γ-glutamyl cycle, hence forming γ-glutamyl amino acids that can be recycled and transferred back into the cell. The ability of γ-glutamyltransferases (GGT's) to transfer the γ-glutamyl group of glutathione to a diversity of acceptors [PMID 2868390] provides the metabolic tool to both degrade glutathione and form a variety of γ-glutamyl amino acid and cysteinylglycine. It has been proposed that GGT's may contribute to xenobiotics metabolism by processing the sequestration and further metabolism of glutathione conjugates [PMID 17316176] similar to the detoxifying role of GHS S-transferases forming less reactive or storage conjugates [PMID 16665956] [PMID 15012285]. About the pathway: The degradation of glutathione in this pathway is carried out by two enzymes, the γ-glutamyltransferase (syn. γ-glutamyl transpeptidase) and an extracellular dipeptidase that has not yet been characterized in Arabidopsis. As a result the amino acids L-glutamate, L-cystein and glycine are released from glutathione. The first and key-enzymatic step is the cleavage of the γ-peptide bond between glutamate and cysteine within the glutathione molecule. The only enzyme known to catalyze this step, i.e. γ-glutamyltransferase has been identified in Arabidopsis thaliana as a small gene family of four members (GGT1 - 4). While GGT1 - 3 have been shown to exhibit γ-glutamyltransferase activity the fourth member (GGT4, At1g69820) is considered a pseudogene [PMID 17316175]. The three GGT's identified in Arabidopsis are specifically expressed in different tissues indicating a non-redundant role of glutathione degradation within the plants. The apoplastic GGT1 is mostly active in vascular tissues such as phloem and does not overlap with the second apoplastic GGT2 that is limited to developing siliques [PMID 17316175]. The remaining GGT3 has been shown to be active in the central vacuole, thus covering a different part of the cell for glutathione degradation [PMID 17316176]. For all three GGT's (beside the degradation of glutathione) various involvements in cell processes have been proposed such as mitigating oxidative stress by metabolizing oxidized glutathione (GSSG) (GGT1), γ-glutamyl cycle and the formation of γ-glutamyl amino acids (GGT2) and contribution to xenobiotics metabolism (GGT3) but overall the physiological function of the GGT enzymes in plants remains largely unknown.
